MapMan bin: Amino acid metabolism > biosynthesis > serine family > cysteine > O-acetylserine sulfydrylase (OASS)
Species: Allium sativum
Database: MapMan bin assignment (PLAZA 5.0)
Identifier: 4.1.4.2.2
Parent bin: Amino acid metabolism > biosynthesis > serine family > cysteine

Genes assigned to this bin (5):
Asa2G06498 Asa7G02479 Asa8G04497 Asa0G05707 Asa2G06581
